Purine nucleoside salvage in Desulfobotulus alkaliphilus

Class: Purine metabolism. Proteins placed by automatic annotation (unreviewed entries).

Other members. Genes: LZ24_00796 (A0A562S215)
